Organism: Halomonas heilongjiangensis. Proteins placed by automatic annotation (unreviewed entries).

Sub-pathway: GDP-alpha-D-mannose from alpha-D-mannose 1-phosphate (GTP route)
Step 1 of 1: mannose-1-phosphate guanylyltransferase (EC 2.7.7.13). Genes: C1H66_21425 (A0A2N7TFU6)
  alpha-D-mannose 1-phosphate + GTP + H(+) = GDP-alpha-D-mannose + diphosphate [RHEA:15229]

Pathway: GDP-alpha-D-mannose biosynthesis (nucleotide-sugar biosynthesis) in Halomonas heilongjiangensis.
